Lipid metabolism > fatty acid biosynthesis > mitochondrial fatty acid synthase (mtFAS) system > malonyl-CoA:ACP transacylase (MCAT)
Solanum lycopersicum, MapMan bin assignment (PLAZA 5.0)

Identifier: 5.1.5.4
Parent bin: Lipid metabolism > fatty acid biosynthesis > mitochondrial fatty acid synthase (mtFAS) system

Genes assigned to this bin (1):
- LOC101249116 (uncharacterized LOC101249116)
